Pathway: beta-Alanine metabolism - Terrabacter sp. C0L_2
KEGG pathway ted00410
Organism: Terrabacter sp. C0L_2 (Prokaryotes > Bacteria > Actinomycetota > Terrabacter)
The steps and any description are KEGG's general ones. This genome's genes are matched to them by orthology.
Class: Metabolism > Metabolism of other amino acids

Reactions:
Propanoyl-CoA <=> Propenoyl-CoA. Propanoyl-CoA + Oxygen <=> Propenoyl-CoA + Hydrogen peroxide (R12356, EC 1.3.3.6). Catalysed by acyl-CoA oxidase: U5C87_15180.
Propenoyl-CoA <=> 3-Hydroxypropionyl-CoA. 3-Hydroxypropionyl-CoA <=> Propenoyl-CoA + H2O (R03045, EC 4.2.1.17). Catalysed by enoyl-CoA hydratase: U5C87_07170, U5C87_19705.
3-Oxopropanoate => Acetyl-CoA. 3-Oxopropanoate + CoA + NAD+ <=> Acetyl-CoA + CO2 + NADH + H+ (R00705, EC 1.2.1.18, 1.2.1.27). Catalysed by malonate-semialdehyde dehydrogenase (acetylating) / methylmalonate-semialdehyde dehydrogenase: U5C87_14525.
3-Oxopropanoate => Acetyl-CoA. 3-Oxopropanoate + CoA + NADP+ <=> Acetyl-CoA + CO2 + NADPH + H+ (R00706, EC 1.2.1.18). Catalysed by malonate-semialdehyde dehydrogenase (acetylating) / methylmalonate-semialdehyde dehydrogenase: U5C87_14525.
beta-Alanine <=> 3-Oxopropanoate. beta-Alanine + 2-Oxoglutarate <=> 3-Oxopropanoate + L-Glutamate (R00908, EC 2.6.1.19, 2.6.1.55). Catalysed by 4-aminobutyrate aminotransferase / (S)-3-amino-2-methylpropionate transaminase / 5-aminovalerate transaminase: gabT (U5C87_22255); taurine---2-oxoglutarate transaminase: U5C87_14530.
beta-Alanine => Pantothenate. ATP + (R)-Pantoate + beta-Alanine <=> AMP + Diphosphate + Pantothenate (R02473, EC 6.3.2.1). Catalysed by pantoate--beta-alanine ligase: panC (U5C87_08790).
L-Aspartate => beta-Alanine. L-Aspartate <=> beta-Alanine + CO2 (R00489, EC 4.1.1.11). Catalysed by aspartate 1-decarboxylase: panD (U5C87_08795), panD (U5C87_22485).
3-Ureidopropionate <=> beta-Alanine. 3-Ureidopropionate + H2O <=> beta-Alanine + CO2 + Ammonia (R00905, EC 3.5.1.6). Catalysed by beta-ureidopropionase / N-carbamoyl-L-amino-acid hydrolase: U5C87_01600.
3-Aminopropanal => beta-Alanine. 3-Aminopropanal + NAD+ + H2O <=> beta-Alanine + NADH + H+ (R00904, EC 1.2.1.3). Catalysed by aldehyde dehydrogenase (NAD+): U5C87_11225, U5C87_18165.
4-Aminobutyraldehyde => 4-Aminobutanoate. 4-Aminobutyraldehyde + NAD+ + H2O <=> 4-Aminobutanoate + NADH + H+ (R02549, EC 1.2.1.3). Catalysed by aldehyde dehydrogenase (NAD+): U5C87_11225, U5C87_18165.
